EMBL GEMs Ralstonia mannitolilytica SN82F48: Nitrogen metabolism
Organism: Ralstonia mannitolilytica SN82F48
8 reactions and 6 genes.
The model file names no subsystems; reactions are grouped by the subsystem or pathway that their identifiers have in BiGG, VMH, KEGG or MetaCyc, so a group may be only a fragment of its pathway.

1. Allantoinase (ALLTN), EC 3.5.2.5
   Allantoin + H2O -> Allantoate + H+  (cytosol)
   Genes: puuE [WP_045787252_1]

2. Cyanate aminohydrolase (CYNTAH), EC 4.2.1.104
   Cyanate + 3 H+ + Bicarbonate -> 2 CO2 + Ammonium  (cytosol)
   Genes: cynS [WP_045219000_1]

3. Carboxylic acid dissociation (H2CO3D)
   CO2 + H2O <-> Carbonic acid  (cytosol)
   Genes: TK49_RS19625 [WP_045219272_1]

4. Nitric oxide dioxygenase (NODOx), EC 1.14.12.17
   NADH + 2 Nitric oxide + 2 O2 -> H+ + NAD+ + 2 Nitrate  (cytosol)
   Genes: TK49_RS02815 [WP_045785352_1]

5. Ferredoxin-nitrate reductase (NAR_syn), EC 1.7.7.2
   2 H+ + Nitrate + 2 Reduced ferredoxin -> H2O + Nitrite + 2 Oxidized ferredoxin  (cytosol)
   Genes: TK49_RS21285 [WP_045219811_1]

6. Nitric oxide dioxygenase (NODOy), EC 1.14.12.17
   NADPH + 2 Nitric oxide + 2 O2 -> H+ + NADP+ + 2 Nitrate  (cytosol)
   Genes: TK49_RS02815 [WP_045785352_1]

7. Nitrite Reductase (Menaquinole-8, periplasm) (NTRIR4pp)
   3 Menaquinol 8 [cytosol] + 2 H+ [periplasm] + Nitrite [periplasm] -> 3 Menaquinone 8 [cytosol] + 2 H2O [periplasm] + Ammonium [periplasm]

8. Ureidoglycolate hydrolase (UGLYCH), EC 3.5.3.19
   2 H+ + H2O + (-)-Ureidoglycolate -> CO2 + Glyoxylate + 2 Ammonium  (cytosol)
   Genes: TK49_RS02265 [WP_045785256_1]